MapMan bin: Lipid metabolism > sphingolipid biosynthesis > glycosylinositol phosphorylceramide (GIPC) biosynthesis
Species: Daucus carota
Database: MapMan bin assignment (PLAZA 5.0)
Identifier: 5.4.14
Parent bin: Lipid metabolism > sphingolipid biosynthesis
Child terms with annotated genes: Lipid metabolism > sphingolipid biosynthesis > glycosylinositol phosphorylceramide (GIPC) biosynthesis > inositol phosphorylceramide synthase (IPCS) (2); Lipid metabolism > sphingolipid biosynthesis > glycosylinositol phosphorylceramide (GIPC) biosynthesis > inositol phosphorylceramide glucuronosyltransferase (IPUT1) (1); Lipid metabolism > sphingolipid biosynthesis > glycosylinositol phosphorylceramide (GIPC) biosynthesis > GIPC mannosyltransferase (GMT1) (2); Lipid metabolism > sphingolipid biosynthesis > glycosylinositol phosphorylceramide (GIPC) biosynthesis > GIPC N-acetylglucosamine transferase (GINT1) (1)

Lipid metabolism > sphingolipid biosynthesis > glycosylinositol phosphorylceramide (GIPC) biosynthesis > inositol phosphorylceramide synthase (IPCS) (2):
DCAR_010434, DCAR_012151

Lipid metabolism > sphingolipid biosynthesis > glycosylinositol phosphorylceramide (GIPC) biosynthesis > inositol phosphorylceramide glucuronosyltransferase (IPUT1) (1):
DCAR_023877

Lipid metabolism > sphingolipid biosynthesis > glycosylinositol phosphorylceramide (GIPC) biosynthesis > GIPC mannosyltransferase (GMT1) (2):
DCAR_027549, DCAR_011795

Lipid metabolism > sphingolipid biosynthesis > glycosylinositol phosphorylceramide (GIPC) biosynthesis > GIPC N-acetylglucosamine transferase (GINT1) (1):
DCAR_019047
